Organism: Trachymyrmex cornetzi. Proteins placed by automatic annotation (unreviewed entries).

Sub-pathway: L-homocysteine from S-adenosyl-L-homocysteine
Step 1 of 1: adenosylhomocysteinase (EC 3.13.2.1). Genes: ALC57_03875 (A0A195EF15), ALC57_02837 (A0A195EHN6)
  S-adenosyl-L-homocysteine + H2O = L-homocysteine + adenosine [RHEA:21708]

Pathway: L-homocysteine biosynthesis (amino-acid biosynthesis) in Trachymyrmex cornetzi.
